Organism: Streptomyces griseorubiginosus. Proteins placed by automatic annotation (unreviewed entries).

Sub-pathway: 7,8-dihydroneopterin triphosphate from GTP
Step 1 of 1: GTP cyclohydrolase I (EC 3.5.4.16). Genes: folE (AQJ54_31640, A0A101RVF1)
  GTP + H2O = 7,8-dihydroneopterin 3'-triphosphate + formate + H(+) [RHEA:17473]

Pathway: 7,8-dihydroneopterin triphosphate biosynthesis (cofactor biosynthesis) in Streptomyces griseorubiginosus.
